Minicystis-rosea (paromita98/RECONSTRUCTION-OF-GENOME-SCALE-METABOLIC-MODEL): TCA cycle III (animals)
Organism: Minicystis rosea
19 reactions and 8 genes.

1. (S)-malate:NAD+ oxidoreductase, EC 1.1.1.37
   NAD + L-Malate <-> H+ + NADH + Oxaloacetate  (cytosol)
   Genes: NZ_CP016211_1_13139502_13138576
   KEGG R00342; MetaNetX MNXR101439

2. acetyl-CoA:oxaloacetate C-acetyltransferase (thioester-hydrolysing), EC 2.3.3.3, 2.3.3.16, 2.3.3.1, 4.1.3.7
   H2O + Acetyl-CoA + Oxaloacetate -> H+ + CoA + Citrate  (cytosol)
   KEGG R00351; MetaNetX MNXR96920

3. citrate hydroxymutase, EC 4.2.1.3, 4.2.1.4
   Citrate <-> Isocitrate  (cytosol)
   KEGG R01324; MetaNetX MNXR95384

4. Isocitrate:NAD+ oxidoreductase (decarboxylating), EC 1.1.1.87, 1.1.1.286
   NAD + Isocitrate -> CO2 + NADH + 2-Oxoglutarate  (cytosol)
   Genes: NZ_CP016211_1_10998266_10997265
   KEGG R00709; MetaNetX MNXR100782

5. isocitrate hydro-lyase (cis-aconitate-forming), EC 4.2.1.3, 4.2.1.4
   Isocitrate <-> H2O + cis-Aconitate  (cytosol)
   KEGG R01900; MetaNetX MNXR95387

6. citrate hydro-lyase (cis-aconitate-forming), EC 4.2.1.3, 4.2.1.4
   Citrate <-> H2O + cis-Aconitate  (cytosol)
   KEGG R01325; MetaNetX MNXR95386

7. isocitrate hydro-lyase (cis-aconitate-forming), EC 4.2.1.3, 4.2.1.4
   D-threo-Isocitric acid <-> H2O + cis-Aconitate  (cytosol)

8. isocitrate hydro-lyase (cis-aconitate-forming), EC 4.2.1.3, 4.2.1.4
   D-erythro-Isocitric acid <-> H2O + cis-Aconitate  (cytosol)

9. citrate hydroxymutase, EC 4.2.1.3, 4.2.1.4
   Citrate <-> D-threo-Isocitric acid  (cytosol)

10. citrate hydroxymutase, EC 4.2.1.3, 4.2.1.4
   Citrate <-> D-erythro-Isocitric acid  (cytosol)

11. (S)-malate hydro-lyase (fumarate-forming), EC 4.2.1.2
   L-Malate <-> H2O + Fumarate  (cytosol)
   Genes: NZ_CP016211_1_11113102_11111726 or NZ_CP016211_1_14365891_14364290 or NZ_CP016211_1_1559109_1557739
   KEGG R01082; MetaNetX MNXR99705

12. fumarate reductase, EC 1.3.5.1
   Fumarate + Menaquinol 8 -> Succinate + Menaquinone 8  (cytosol)
   Genes: NZ_CP016211_1_10595290_10594667 or NZ_CP016211_1_7375714_7374044

13. Succinate:CoA ligase (ADP-forming), EC 6.2.1.5
   ATP + CoA + Succinate <-> ADP + Phosphate + Succinyl-CoA  (cytosol)
   Genes: NZ_CP016211_1_10064268_10063198
   KEGG R00405; MetaNetX MNXR104635

14. fumarate reductase complex (i.e. FRD, involved in anaerobic respiration, repressed in aerobic respiration), EC 1.3.5.1
   Succinate + Ubiquinone-8 -> Fumarate + Ubiquinol-8  (cytosol)
   Genes: NZ_CP016211_1_10595290_10594667 or NZ_CP016211_1_7375714_7374044

15. fumarate reductase, EC 1.3.5.1
   Fumarate + 2-Demethylmenaquinol 8 -> Succinate + 2-Demethylmenaquinone 8  (cytosol)
   Genes: NZ_CP016211_1_10595290_10594667 or NZ_CP016211_1_7375714_7374044

16. Succinic dehydrogenase, EC 1.3.5.1
   Succinate + Ubiquinone-6 -> Fumarate + Ubiquinol-6  (cytosol)
   Genes: NZ_CP016211_1_10595290_10594667 or NZ_CP016211_1_7375714_7374044

17. succinate dehydrogenase (menaquinol 7:0 proton), EC 1.3.5.1
   Fumarate [cytosol] + mql7 [extracellular space] <-> Succinate [cytosol] + Menaquinone 7 [extracellular space]
   Genes: NZ_CP016211_1_10595290_10594667 or NZ_CP016211_1_7375714_7374044

18. succinate dehydrogenase (methylmenaquinol 7: 0proton), EC 1.3.5.1
   Fumarate [cytosol] + methymenaquinol 7 [extracellular space] -> Succinate [cytosol] + methylmenaquinone 7 [extracellular space]
   Genes: NZ_CP016211_1_10595290_10594667 or NZ_CP016211_1_7375714_7374044

19. Itaconate:CoA ligase (ADP-forming), EC 6.2.1.5
   H+ + ATP + CoA + Itaconate <-> ADP + Phosphate + Itaconyl-CoA  (cytosol)
   Genes: NZ_CP016211_1_10064268_10063198
   KEGG R02404; MetaNetX MNXR100884